Homologous recombination - Pusillimonas sp. T7-7
KEGG pathway put03440
Organism: Pusillimonas sp. T7-7 (Prokaryotes > Bacteria > Betaproteobacteria > Pusillimonas)
The steps and any description are KEGG's general ones. This genome's genes are matched to them by orthology.
Only part of this genome's gene assignments is listed here.
Class: Genetic Information Processing > Replication and repair

Genes:
PT7_1887: polyribonucleotide nucleotidyltransferase [K00962; EC 2.7.7.8]
PT7_2004: crossover junction endodeoxyribonuclease RuvC [K01159; EC 3.1.21.10]
PT7_0469: replicative DNA helicase [K02314; EC 5.6.2.3]
PT7_P070: DNA replication protein DnaC [K02315]
PT7_1387: DNA primase [K02316; EC 2.7.7.101]
PT7_0455: DNA polymerase I [K02335; EC 2.7.7.7]
PT7_0503: DNA polymerase III subunit alpha [K02337; EC 2.7.7.7]
PT7_2943: DNA polymerase III subunit beta [K02338; EC 2.7.7.7]
PT7_1677: DNA polymerase III subunit chi [K02339; EC 2.7.7.7]
PT7_1644: DNA polymerase III subunit delta [K02340; EC 2.7.7.7]
PT7_1059: DNA polymerase III subunit delta' [K02341; EC 2.7.7.7]
PT7_3579: DNA polymerase III subunit epsilon [K02342; EC 2.7.7.7]
PT7_0090: DNA polymerase III subunit gamma/tau [K02343; EC 2.7.7.7]
PT7_0466: primosomal replication protein N [K02686]
PT7_3021: DNA topoisomerase III [K03169; EC 5.6.2.1]
PT7_2005: holliday junction DNA helicase RuvA [K03550]
PT7_2007: holliday junction DNA helicase RuvB [K03551; EC 5.6.2.4]
PT7_1352: recombination protein RecA [K03553]
PT7_1351: regulatory protein [K03565]
PT7_1681: DNA repair protein RecO (recombination protein O) [K03584]
PT7_1936: DNA repair protein RecN (Recombination protein N) [K03631]
PT7_2008: ATP-dependent DNA helicase RecQ [K03654; EC 5.6.2.4]
PT7_1186: ATP-dependent DNA helicase RecG [K03655; EC 5.6.2.4]
PT7_0721: DNA helicase II [K03657; EC 5.6.2.4]
PT7_2215: DNA helicase [K03657; EC 5.6.2.4]
PT7_2429: primosomal protein N' (replication factor Y) (superfamily II helicase) [K04066; EC 5.6.2.4]
PT7_0092: recombination protein RecR [K06187]
PT7_0826: single-stranded-DNA-specific exonuclease [K07462; EC 3.1.-.-]
